Lipoprotein biosynthesis (diacylglyceryl transfer) in Streptomyces coryli

Class: Protein modification. Proteins placed by automatic annotation (unreviewed entries).

Member: phosphatidylglycerol--prolipoprotein diacylglyceryl transferase (EC 2.5.1.145). Genes: lgt (G5C51_23845, A0A6G4U5D5)
  L-cysteinyl-[prolipoprotein] + a 1,2-diacyl-sn-glycero-3-phospho-(1'-sn-glycerol) = an S-1,2-diacyl-sn-glyceryl-L-cysteinyl-[prolipoprotein] + sn-glycerol 1-phosphate + H(+) [RHEA:56712]
